Glycolysis in Wenzhouxiangella marina KCTC 42284

Genome GCF_001187785.1 (Gammaproteobacteria); 10 of 18 orthologous groups present.

- Pgi, Glucose-6-phosphate isomerase (COG0166; EC 5.3.1.9): WM2015_RS02895 (WP_169751076.1, 450 aa)
- PfkA, 6-phosphofructokinase, ATP- or PPi-dependent (COG0205; EC 2.7.1.11;EC 2.7.1.90): WM2015_RS01370 (WP_049724350.1, 420 aa)
- RbsK, 6-phosphofructokinase, ribokinase family (COG0524; EC 2.7.1.11): WM2015_RS01140 (WP_049724308.1, 315 aa)
- Fba1, Fructose bisphosphate aldolase, class I (COG3588; EC 4.1.2.13): WM2015_RS13270 (WP_049726498.1, 341 aa)
- TpiA, Triosephosphate isomerase (COG0149; EC 5.3.1.1): WM2015_RS02995 (WP_049724649.1, 249 aa)
- GapA, Glyceraldehyde-3-phosphate dehydrogenase (COG0057; EC 1.2.1.12): WM2015_RS13660 (WP_049726571.1, 335 aa)
- Pgk, 3-phosphoglycerate kinase (COG0126; EC 2.7.2.3): WM2015_RS13655 (WP_049726570.1, 387 aa)
- GpmI, Phosphoglycerate mutase, BPG-independent (COG0696; EC 5.4.2.12): WM2015_RS08100 (WP_049725569.1, 516 aa)
- Eno, Enolase (COG0148; EC 4.2.1.11): WM2015_RS02065 (WP_049724475.1, 429 aa)
- PykF, Pyruvate kinase (COG0469; EC 2.7.1.40): WM2015_RS13275 (WP_049726499.1, 474 aa)
Not found in this genome: Glk (COG0837), Hxk (COG5026), OxdD (COG2140), Pfk2 (COG4809), Fba (COG0191), FbaB (COG1830), GpmA (COG0588), ApgM (COG3635)
